A KEGG organism pathway
Organism: Arcobacter porcinus (Prokaryotes > Bacteria > Campylobacterota > Arcobacter)
The steps and any description are KEGG's general ones. This genome's genes are matched to them by orthology.

Reactions
* D-Glucose 1-phosphate => dTDP-glucose. dTTP + D-Glucose 1-phosphate <=> Diphosphate + dTDP-glucose (R02328, EC 2.7.7.24). Catalysed by glucose-1-phosphate thymidylyltransferase: APORC_0911.
* dTDP-glucose => dTDP-4-oxo-6-deoxy-D-glucose. dTDP-glucose <=> dTDP-4-oxo-6-deoxy-D-glucose + H2O (R06513, EC 4.2.1.46). Catalysed by dTDP-glucose 4,6-dehydratase: APORC_0914.

Name of this pathway: Acarbose and validamycin biosynthesis - Arcobacter porcinus
KEGG pathway apoc00525
Class: Metabolism > Biosynthesis of other secondary metabolites
